# Lus10006579.g targets (part 1 of 4)

Organism: Linum usitatissimum
Source: PlantRegMap
Method: promoter scan with the factor's binding motif, no further support

Genes with the motif in their promoter (6318):
Lus10010967.g, Lus10042066.g, Lus10030815.g, Lus10015854.g, Lus10028878.g, Lus10026410.g, Lus10040388.g, Lus10002772.g, Lus10011844.g, Lus10012098.g, Lus10036691.g, Lus10025686.g, Lus10024098.g, Lus10026550.g, Lus10032645.g, Lus10014994.g, Lus10042358.g, Lus10043447.g, Lus10041662.g, Lus10006403.g, Lus10013366.g, Lus10018549.g, Lus10012511.g, Lus10000177.g, Lus10036399.g,
Lus10000868.g, Lus10040030.g, Lus10007319.g, Lus10035889.g, Lus10016872.g, Lus10021913.g, Lus10008257.g, Lus10024429.g, Lus10038176.g, Lus10001879.g, Lus10026310.g, Lus10039875.g, Lus10037444.g, Lus10029737.g, Lus10008630.g, Lus10036967.g, Lus10034830.g, Lus10032336.g, Lus10011837.g, Lus10034138.g, Lus10015589.g, Lus10039415.g, Lus10009966.g, Lus10035410.g, Lus10000196.g,
Lus10028822.g, Lus10032269.g, Lus10041511.g, Lus10012082.g, Lus10018254.g, Lus10033570.g, Lus10020563.g, Lus10005889.g, Lus10018890.g, Lus10015272.g, Lus10036469.g, Lus10014361.g, Lus10007322.g, Lus10041011.g, Lus10020828.g, Lus10022849.g, Lus10002509.g, Lus10035693.g, Lus10016027.g, Lus10021884.g, Lus10020683.g, Lus10010012.g, Lus10038771.g, Lus10025721.g, Lus10038854.g,
Lus10007906.g, Lus10042268.g, Lus10019695.g, Lus10024846.g, Lus10021075.g, Lus10035969.g, Lus10007079.g, Lus10028038.g, Lus10028712.g, Lus10032193.g, Lus10015941.g, Lus10032549.g, Lus10020875.g, Lus10034156.g, Lus10042175.g, Lus10031011.g, Lus10027162.g, Lus10018048.g, Lus10006739.g, Lus10030883.g, Lus10019068.g, Lus10020158.g, Lus10015724.g, Lus10012534.g, Lus10029307.g,
Lus10021432.g, Lus10033546.g, Lus10031385.g, Lus10000390.g, Lus10005041.g, Lus10038038.g, Lus10032197.g, Lus10013127.g, Lus10023814.g, Lus10014941.g, Lus10014598.g, Lus10029226.g, Lus10026769.g, Lus10012739.g, Lus10019842.g, Lus10042246.g, Lus10004180.g, Lus10007967.g, Lus10008690.g, Lus10018698.g, Lus10002887.g, Lus10023132.g, Lus10032582.g, Lus10008215.g, Lus10031057.g,
Lus10035308.g, Lus10021470.g, Lus10030540.g, Lus10010707.g, Lus10009248.g, Lus10029200.g, Lus10037750.g, Lus10020775.g, Lus10020878.g, Lus10019478.g, Lus10022211.g, Lus10040823.g, Lus10002103.g, Lus10021769.g, Lus10034006.g, Lus10034405.g, Lus10033082.g, Lus10025347.g, Lus10028392.g, Lus10006111.g, Lus10004427.g, Lus10035653.g, Lus10012344.g, Lus10002834.g, Lus10027804.g,
Lus10004225.g, Lus10010407.g, Lus10013844.g, Lus10035960.g, Lus10003522.g, Lus10008981.g, Lus10012265.g, Lus10024367.g, Lus10036401.g, Lus10020218.g, Lus10006609.g, Lus10016994.g, Lus10009895.g, Lus10009519.g, Lus10003243.g, Lus10027620.g, Lus10011138.g, Lus10007150.g, Lus10004553.g, Lus10021138.g, Lus10024145.g, Lus10011005.g, Lus10028253.g, Lus10008518.g, Lus10033971.g,
Lus10036145.g, Lus10006864.g, Lus10018094.g, Lus10009501.g, Lus10029539.g, Lus10009382.g, Lus10038674.g, Lus10012171.g, Lus10038799.g, Lus10023630.g, Lus10037700.g, Lus10030349.g, Lus10015268.g, Lus10028182.g, Lus10012612.g, Lus10030600.g, Lus10010960.g, Lus10022517.g, Lus10015264.g, Lus10014091.g, Lus10029037.g, Lus10028457.g, Lus10026993.g, Lus10012304.g, Lus10036704.g,
Lus10031426.g, Lus10043113.g, Lus10035109.g, Lus10022356.g, Lus10010053.g, Lus10011120.g, Lus10014918.g, Lus10002789.g, Lus10019946.g, Lus10029280.g, Lus10005586.g, Lus10012945.g, Lus10002880.g, Lus10036036.g, Lus10035564.g, Lus10024074.g, Lus10037688.g, Lus10041060.g, Lus10037478.g, Lus10000675.g, Lus10012149.g, Lus10030772.g, Lus10001540.g, Lus10042909.g, Lus10031347.g,
Lus10000444.g, Lus10025083.g, Lus10013424.g, Lus10039103.g, Lus10011760.g, Lus10017860.g, Lus10022974.g, Lus10006791.g, Lus10023801.g, Lus10029634.g, Lus10029657.g, Lus10025069.g, Lus10006453.g, Lus10025443.g, Lus10011408.g, Lus10035353.g, Lus10018149.g, Lus10014164.g, Lus10031787.g, Lus10036882.g, Lus10015434.g, Lus10007989.g, Lus10022547.g, Lus10014832.g, Lus10028752.g,
Lus10026473.g, Lus10037404.g, Lus10029114.g, Lus10041928.g, Lus10030126.g, Lus10018564.g, Lus10022820.g, Lus10007940.g, Lus10020554.g, Lus10028671.g, Lus10028911.g, Lus10008137.g, Lus10039691.g, Lus10034844.g, Lus10043156.g, Lus10043022.g, Lus10020684.g, Lus10001453.g, Lus10017605.g, Lus10024026.g, Lus10031481.g, Lus10021082.g, Lus10034449.g, Lus10017297.g, Lus10004474.g,
Lus10042702.g, Lus10036406.g, Lus10023114.g, Lus10014701.g, Lus10042698.g, Lus10030910.g, Lus10006470.g, Lus10010342.g, Lus10037006.g, Lus10037690.g, Lus10020199.g, Lus10035538.g, Lus10023413.g, Lus10031126.g, Lus10031811.g, Lus10028644.g, Lus10016007.g, Lus10040871.g, Lus10018869.g, Lus10009536.g, Lus10013046.g, Lus10030203.g, Lus10018523.g, Lus10013924.g, Lus10042836.g,
Lus10014527.g, Lus10007516.g, Lus10021890.g, Lus10018602.g, Lus10035335.g, Lus10002694.g, Lus10031361.g, Lus10012753.g, Lus10015404.g, Lus10030341.g, Lus10034201.g, Lus10022333.g, Lus10042768.g, Lus10023467.g, Lus10011144.g, Lus10039334.g, Lus10007792.g, Lus10013932.g, Lus10039457.g, Lus10013345.g, Lus10043256.g, Lus10021762.g, Lus10014945.g, Lus10019079.g, Lus10019121.g,
Lus10000955.g, Lus10005062.g, Lus10015980.g, Lus10016617.g, Lus10024901.g, Lus10003378.g, Lus10015819.g, Lus10002923.g, Lus10017248.g, Lus10001393.g, Lus10017879.g, Lus10013070.g, Lus10042445.g, Lus10003924.g, Lus10037492.g, Lus10010291.g, Lus10007628.g, Lus10013063.g, Lus10006007.g, Lus10022914.g, Lus10025419.g, Lus10015425.g, Lus10026696.g, Lus10043458.g, Lus10022676.g,
Lus10016561.g, Lus10003160.g, Lus10042614.g, Lus10011000.g, Lus10004405.g, Lus10033430.g, Lus10009337.g, Lus10025045.g, Lus10030171.g, Lus10023990.g, Lus10012588.g, Lus10031747.g, Lus10038407.g, Lus10009928.g, Lus10039861.g, Lus10033185.g, Lus10018304.g, Lus10006676.g, Lus10006720.g, Lus10023871.g, Lus10039840.g, Lus10008556.g, Lus10019816.g, Lus10013236.g, Lus10011371.g,
Lus10018863.g, Lus10033593.g, Lus10032231.g, Lus10023449.g, Lus10024888.g, Lus10008896.g, Lus10005867.g, Lus10008842.g, Lus10001224.g, Lus10018952.g, Lus10025518.g, Lus10035298.g, Lus10011327.g, Lus10035402.g, Lus10008181.g, Lus10019935.g, Lus10017485.g, Lus10042083.g, Lus10030659.g, Lus10013487.g, Lus10003981.g, Lus10022824.g, Lus10017129.g, Lus10030869.g, Lus10019231.g,
Lus10007530.g, Lus10002291.g, Lus10009657.g, Lus10025970.g, Lus10020905.g, Lus10015912.g, Lus10041478.g, Lus10026387.g, Lus10028097.g, Lus10004496.g, Lus10028085.g, Lus10006982.g, Lus10027839.g, Lus10036797.g, Lus10003990.g, Lus10004286.g, Lus10012294.g, Lus10026414.g, Lus10005157.g, Lus10032343.g, Lus10021090.g, Lus10026856.g, Lus10013495.g, Lus10004628.g, Lus10015575.g,
Lus10011346.g, Lus10036677.g, Lus10002871.g, Lus10019723.g, Lus10024183.g, Lus10018914.g, Lus10030033.g, Lus10031325.g, Lus10020241.g, Lus10034018.g, Lus10004850.g, Lus10027023.g, Lus10015235.g, Lus10008390.g, Lus10027974.g, Lus10003388.g, Lus10014928.g, Lus10009654.g, Lus10020851.g, Lus10022845.g, Lus10022395.g, Lus10013712.g, Lus10014283.g, Lus10009793.g, Lus10014707.g,
Lus10026220.g, Lus10024614.g, Lus10012216.g, Lus10028445.g, Lus10021197.g, Lus10031342.g, Lus10027292.g, Lus10029203.g, Lus10018195.g, Lus10040804.g, Lus10028063.g, Lus10037470.g, Lus10010377.g, Lus10026088.g, Lus10027199.g, Lus10016177.g, Lus10029215.g, Lus10037164.g, Lus10030698.g, Lus10039781.g, Lus10026671.g, Lus10024634.g, Lus10042447.g, Lus10038729.g, Lus10026896.g,
Lus10039888.g, Lus10027403.g, Lus10008511.g, Lus10016811.g, Lus10015822.g, Lus10010936.g, Lus10003591.g, Lus10013214.g, Lus10017626.g, Lus10030601.g, Lus10027837.g, Lus10010869.g, Lus10005920.g, Lus10018679.g, Lus10012825.g, Lus10018087.g, Lus10032439.g, Lus10006981.g, Lus10034400.g, Lus10006239.g, Lus10002281.g, Lus10030838.g, Lus10012310.g, Lus10003482.g, Lus10011413.g,
Lus10018533.g, Lus10040692.g, Lus10028480.g, Lus10003954.g, Lus10043342.g, Lus10000633.g, Lus10014127.g, Lus10020801.g, Lus10035090.g, Lus10036549.g, Lus10007123.g, Lus10025109.g, Lus10013696.g, Lus10039064.g, Lus10004022.g, Lus10015406.g, Lus10013775.g, Lus10033245.g, Lus10034655.g, Lus10032129.g, Lus10023859.g, Lus10031508.g, Lus10003196.g, Lus10022882.g, Lus10033060.g,
Lus10027866.g, Lus10038246.g, Lus10023868.g, Lus10024716.g, Lus10028659.g, Lus10004643.g, Lus10042385.g, Lus10035642.g, Lus10028021.g, Lus10023243.g, Lus10034052.g, Lus10024658.g, Lus10027786.g, Lus10017094.g, Lus10028255.g, Lus10021511.g, Lus10027998.g, Lus10043194.g, Lus10029089.g, Lus10031737.g, Lus10005526.g, Lus10021993.g, Lus10035708.g, Lus10000518.g, Lus10011569.g,
Lus10031005.g, Lus10030176.g, Lus10019233.g, Lus10013136.g, Lus10018814.g, Lus10040445.g, Lus10022342.g, Lus10027886.g, Lus10010180.g, Lus10007746.g, Lus10012286.g, Lus10015816.g, Lus10041668.g, Lus10027080.g, Lus10000659.g, Lus10035060.g, Lus10005033.g, Lus10003503.g, Lus10039759.g, Lus10042760.g, Lus10000656.g, Lus10029024.g, Lus10013483.g, Lus10028178.g, Lus10001226.g,
Lus10014469.g, Lus10020517.g, Lus10003194.g, Lus10014294.g, Lus10041613.g, Lus10040629.g, Lus10037239.g, Lus10017563.g, Lus10021402.g, Lus10036241.g, Lus10016090.g, Lus10011119.g, Lus10032741.g, Lus10000988.g, Lus10022739.g, Lus10013640.g, Lus10014052.g, Lus10022392.g, Lus10029941.g, Lus10030861.g, Lus10027049.g, Lus10006610.g, Lus10020462.g, Lus10013607.g, Lus10031257.g,
Lus10002577.g, Lus10011572.g, Lus10031049.g, Lus10026695.g, Lus10018896.g, Lus10014368.g, Lus10043300.g, Lus10032485.g, Lus10004737.g, Lus10009474.g, Lus10012971.g, Lus10009855.g, Lus10010978.g, Lus10028564.g, Lus10031196.g, Lus10012057.g, Lus10008464.g, Lus10027301.g, Lus10007757.g, Lus10018236.g, Lus10000386.g, Lus10039298.g, Lus10017091.g, Lus10022347.g, Lus10029128.g,
Lus10021416.g, Lus10025692.g, Lus10041294.g, Lus10025669.g, Lus10015274.g, Lus10028622.g, Lus10037100.g, Lus10000617.g, Lus10040783.g, Lus10024866.g, Lus10009934.g, Lus10029669.g, Lus10016163.g, Lus10036088.g, Lus10021292.g, Lus10038433.g, Lus10027742.g, Lus10019879.g, Lus10013451.g, Lus10038303.g, Lus10005065.g, Lus10031087.g, Lus10006434.g, Lus10023488.g, Lus10015023.g,
Lus10036039.g, Lus10028333.g, Lus10028304.g, Lus10041202.g, Lus10014764.g, Lus10020478.g, Lus10029731.g, Lus10028285.g, Lus10004040.g, Lus10027031.g, Lus10035980.g, Lus10041152.g, Lus10031040.g, Lus10007733.g, Lus10028985.g, Lus10042892.g, Lus10039775.g, Lus10025961.g, Lus10007771.g, Lus10006251.g, Lus10026388.g, Lus10037741.g, Lus10009679.g, Lus10028094.g, Lus10005118.g,
Lus10001525.g, Lus10037754.g, Lus10013238.g, Lus10010727.g, Lus10025994.g, Lus10033313.g, Lus10006172.g, Lus10025805.g, Lus10017228.g, Lus10030389.g, Lus10003178.g, Lus10018269.g, Lus10028973.g, Lus10034110.g, Lus10030808.g, Lus10014949.g, Lus10019913.g, Lus10012658.g, Lus10023205.g, Lus10042367.g, Lus10011851.g, Lus10036555.g, Lus10042431.g, Lus10000182.g, Lus10035145.g,
Lus10032278.g, Lus10023192.g, Lus10041793.g, Lus10025127.g, Lus10001042.g, Lus10006635.g, Lus10026450.g, Lus10009238.g, Lus10027002.g, Lus10001125.g, Lus10031193.g, Lus10039701.g, Lus10034316.g, Lus10013993.g, Lus10030128.g, Lus10020338.g, Lus10009528.g, Lus10028637.g, Lus10039416.g, Lus10022923.g, Lus10022788.g, Lus10018008.g, Lus10019245.g, Lus10017010.g, Lus10008160.g,
Lus10030375.g, Lus10019821.g, Lus10018818.g, Lus10006201.g, Lus10021137.g, Lus10016458.g, Lus10031012.g, Lus10038972.g, Lus10024856.g, Lus10004228.g, Lus10010775.g, Lus10036995.g, Lus10015513.g, Lus10003037.g, Lus10002963.g, Lus10030828.g, Lus10017598.g, Lus10000895.g, Lus10007450.g, Lus10015834.g, Lus10026568.g, Lus10033664.g, Lus10025238.g, Lus10021803.g, Lus10030651.g,
Lus10037182.g, Lus10017184.g, Lus10026673.g, Lus10028960.g, Lus10014474.g, Lus10017938.g, Lus10024521.g, Lus10010872.g, Lus10020239.g, Lus10023781.g, Lus10011824.g, Lus10035876.g, Lus10026092.g, Lus10038506.g, Lus10003062.g, Lus10023751.g, Lus10032081.g, Lus10028165.g, Lus10022761.g, Lus10012582.g, Lus10019575.g, Lus10023945.g, Lus10025600.g, Lus10011504.g, Lus10012857.g,
Lus10031318.g, Lus10040508.g, Lus10043066.g, Lus10004312.g, Lus10022815.g, Lus10015744.g, Lus10036734.g, Lus10014348.g, Lus10019835.g, Lus10000342.g, Lus10023366.g, Lus10034116.g, Lus10023526.g, Lus10006577.g, Lus10000985.g, Lus10013154.g, Lus10011020.g, Lus10015325.g, Lus10022791.g, Lus10022197.g, Lus10014297.g, Lus10018396.g, Lus10042241.g, Lus10016006.g, Lus10036132.g,
Lus10028901.g, Lus10026754.g, Lus10035247.g, Lus10012616.g, Lus10041079.g, Lus10028599.g, Lus10042290.g, Lus10029273.g, Lus10032428.g, Lus10033242.g, Lus10023439.g, Lus10016713.g, Lus10018327.g, Lus10028623.g, Lus10025670.g, Lus10012403.g, Lus10010074.g, Lus10017403.g, Lus10019785.g, Lus10032523.g, Lus10031734.g, Lus10005782.g, Lus10033308.g, Lus10019195.g, Lus10018936.g,
Lus10015166.g, Lus10023065.g, Lus10036815.g, Lus10019877.g, Lus10015381.g, Lus10038700.g, Lus10010244.g, Lus10038920.g, Lus10030211.g, Lus10000557.g, Lus10024324.g, Lus10010983.g, Lus10015642.g, Lus10015502.g, Lus10043178.g, Lus10023162.g, Lus10037340.g, Lus10000223.g, Lus10007743.g, Lus10033083.g, Lus10007615.g, Lus10007778.g, Lus10003516.g, Lus10028443.g, Lus10041459.g,
Lus10014504.g, Lus10007101.g, Lus10001676.g, Lus10029353.g, Lus10011694.g, Lus10032342.g, Lus10019038.g, Lus10041493.g, Lus10025917.g, Lus10017991.g, Lus10030365.g, Lus10021896.g, Lus10038691.g, Lus10016522.g, Lus10033962.g, Lus10009967.g, Lus10012537.g, Lus10027596.g, Lus10020132.g, Lus10039248.g, Lus10015292.g, Lus10042127.g, Lus10037069.g, Lus10041660.g, Lus10027364.g,
Lus10010684.g, Lus10000829.g, Lus10005331.g, Lus10039532.g, Lus10014800.g, Lus10027357.g, Lus10019774.g, Lus10007760.g, Lus10009050.g, Lus10020246.g, Lus10002773.g, Lus10002719.g, Lus10029637.g, Lus10029961.g, Lus10014597.g, Lus10013310.g, Lus10012095.g, Lus10042557.g, Lus10011603.g, Lus10024566.g, Lus10029881.g, Lus10025652.g, Lus10037144.g, Lus10033214.g, Lus10014374.g,
Lus10032728.g, Lus10036367.g, Lus10038825.g, Lus10016784.g, Lus10013133.g, Lus10007586.g, Lus10015459.g, Lus10022469.g, Lus10019535.g, Lus10011185.g, Lus10028281.g, Lus10000360.g, Lus10035064.g, Lus10012349.g, Lus10041036.g, Lus10012132.g, Lus10013848.g, Lus10024885.g, Lus10024973.g, Lus10004159.g, Lus10007901.g, Lus10040439.g, Lus10042951.g, Lus10029240.g, Lus10028642.g,
Lus10027215.g, Lus10025586.g, Lus10023237.g, Lus10016396.g, Lus10006281.g, Lus10019405.g, Lus10041022.g, Lus10038477.g, Lus10021380.g, Lus10021928.g, Lus10031435.g, Lus10017829.g, Lus10030611.g, Lus10017072.g, Lus10035170.g, Lus10029612.g, Lus10026055.g, Lus10025995.g, Lus10016423.g, Lus10039863.g, Lus10002024.g, Lus10005664.g, Lus10018819.g, Lus10029947.g, Lus10032185.g,
Lus10034149.g, Lus10032450.g, Lus10020107.g, Lus10035389.g, Lus10019945.g, Lus10034485.g, Lus10012134.g, Lus10024798.g, Lus10019923.g, Lus10022873.g, Lus10022930.g, Lus10006279.g, Lus10039550.g, Lus10002481.g, Lus10019461.g, Lus10009386.g, Lus10021977.g, Lus10042810.g, Lus10007764.g, Lus10040610.g, Lus10032730.g, Lus10032453.g, Lus10014176.g, Lus10018426.g, Lus10004869.g,
Lus10025189.g, Lus10018145.g, Lus10012139.g, Lus10033445.g, Lus10035214.g, Lus10041827.g, Lus10027515.g, Lus10036800.g, Lus10008101.g, Lus10028854.g, Lus10007132.g, Lus10030131.g, Lus10001566.g, Lus10020579.g, Lus10036348.g, Lus10025076.g, Lus10006992.g, Lus10007461.g, Lus10021029.g, Lus10013864.g, Lus10004594.g, Lus10011765.g, Lus10016052.g, Lus10012061.g, Lus10014309.g,
Lus10026405.g, Lus10041219.g, Lus10020873.g, Lus10018852.g, Lus10001628.g, Lus10012218.g, Lus10001251.g, Lus10031348.g, Lus10038783.g, Lus10007774.g, Lus10004035.g, Lus10031679.g, Lus10042499.g, Lus10019416.g, Lus10030295.g, Lus10030255.g, Lus10026221.g, Lus10005990.g, Lus10031247.g, Lus10038514.g, Lus10007522.g, Lus10029851.g, Lus10008907.g, Lus10005902.g, Lus10017941.g,
Lus10037789.g, Lus10005357.g, Lus10000946.g, Lus10018986.g, Lus10026162.g, Lus10020778.g, Lus10041762.g, Lus10003661.g, Lus10017663.g, Lus10037636.g, Lus10021353.g, Lus10040436.g, Lus10016089.g, Lus10021807.g, Lus10037131.g, Lus10004102.g, Lus10024248.g, Lus10024959.g, Lus10031256.g, Lus10042019.g, Lus10040900.g, Lus10028869.g, Lus10025338.g, Lus10029725.g, Lus10007007.g,
Lus10034345.g, Lus10018737.g, Lus10037589.g, Lus10028284.g, Lus10031818.g, Lus10009983.g, Lus10002771.g, Lus10007762.g, Lus10032409.g, Lus10040889.g, Lus10038012.g, Lus10025358.g, Lus10037059.g, Lus10034763.g, Lus10000194.g, Lus10020385.g, Lus10042748.g, Lus10036831.g, Lus10000826.g, Lus10026653.g, Lus10017999.g, Lus10036082.g, Lus10001792.g, Lus10010821.g, Lus10002643.g,
Lus10026082.g, Lus10043325.g, Lus10028174.g, Lus10041104.g, Lus10024942.g, Lus10040757.g, Lus10037893.g, Lus10034290.g, Lus10029234.g, Lus10027889.g, Lus10030996.g, Lus10023397.g, Lus10031644.g, Lus10036848.g, Lus10018133.g, Lus10001014.g, Lus10003008.g, Lus10020748.g, Lus10030075.g, Lus10026096.g, Lus10013112.g, Lus10033698.g, Lus10024237.g, Lus10016283.g, Lus10016987.g,
Lus10041529.g, Lus10008930.g, Lus10027771.g, Lus10010406.g, Lus10028709.g, Lus10005535.g, Lus10001752.g, Lus10030482.g, Lus10017243.g, Lus10022854.g, Lus10024101.g, Lus10025339.g, Lus10022066.g, Lus10002608.g, Lus10021941.g, Lus10007602.g, Lus10004815.g, Lus10029902.g, Lus10012856.g, Lus10017291.g, Lus10024077.g, Lus10041516.g, Lus10013346.g, Lus10007963.g, Lus10018848.g,
Lus10036960.g, Lus10012246.g, Lus10023537.g, Lus10016916.g, Lus10030585.g, Lus10030692.g, Lus10037920.g, Lus10015781.g, Lus10028459.g, Lus10020177.g, Lus10006332.g, Lus10026626.g, Lus10022675.g, Lus10007932.g, Lus10021706.g, Lus10009801.g, Lus10026729.g, Lus10022783.g, Lus10007849.g, Lus10031771.g, Lus10009304.g, Lus10011415.g, Lus10043445.g, Lus10015731.g, Lus10012319.g,
Lus10043316.g, Lus10026258.g, Lus10038364.g, Lus10027221.g, Lus10035130.g, Lus10038431.g, Lus10032123.g, Lus10012465.g, Lus10017862.g, Lus10032612.g, Lus10031796.g, Lus10006788.g, Lus10010598.g, Lus10027871.g, Lus10005226.g, Lus10002811.g, Lus10029602.g, Lus10019104.g, Lus10040422.g, Lus10030606.g, Lus10007218.g, Lus10016234.g, Lus10017643.g, Lus10030229.g, Lus10013371.g,
Lus10031179.g, Lus10001404.g, Lus10028444.g, Lus10023687.g, Lus10032056.g, Lus10012783.g, Lus10012273.g, Lus10000859.g, Lus10001271.g, Lus10032357.g, Lus10038413.g, Lus10024865.g, Lus10017740.g, Lus10026101.g, Lus10012692.g, Lus10042814.g, Lus10037572.g, Lus10017360.g, Lus10013611.g, Lus10022015.g, Lus10009357.g, Lus10006229.g, Lus10027201.g, Lus10017437.g, Lus10011878.g,
Lus10013425.g, Lus10040006.g, Lus10029296.g, Lus10024806.g, Lus10008931.g, Lus10010746.g, Lus10006991.g, Lus10003258.g, Lus10013013.g, Lus10004749.g, Lus10028162.g, Lus10026129.g, Lus10025436.g, Lus10042092.g, Lus10015950.g, Lus10029863.g, Lus10040696.g, Lus10025707.g, Lus10010268.g, Lus10018405.g, Lus10026946.g, Lus10040939.g, Lus10041456.g, Lus10002051.g, Lus10040193.g,
Lus10026821.g, Lus10016676.g, Lus10006436.g, Lus10006801.g, Lus10034726.g, Lus10023123.g, Lus10034977.g, Lus10011182.g, Lus10043280.g, Lus10026726.g, Lus10028803.g, Lus10010573.g, Lus10033325.g, Lus10012961.g, Lus10042296.g, Lus10031369.g, Lus10012104.g, Lus10034332.g, Lus10021517.g, Lus10029873.g, Lus10002133.g, Lus10033420.g, Lus10000959.g, Lus10003173.g, Lus10023722.g,
Lus10017391.g, Lus10004538.g, Lus10032313.g, Lus10035093.g, Lus10013324.g, Lus10005800.g, Lus10023885.g, Lus10018326.g, Lus10031625.g, Lus10034788.g, Lus10015909.g, Lus10015479.g, Lus10030968.g, Lus10014823.g, Lus10015019.g, Lus10008964.g, Lus10005628.g, Lus10010907.g, Lus10029826.g, Lus10011840.g, Lus10032191.g, Lus10002313.g, Lus10030088.g, Lus10039793.g, Lus10040651.g,
Lus10032955.g, Lus10021963.g, Lus10014423.g, Lus10042419.g, Lus10031860.g, Lus10016022.g, Lus10000361.g, Lus10019437.g, Lus10038727.g, Lus10017395.g, Lus10024154.g, Lus10004065.g, Lus10014993.g, Lus10043141.g, Lus10026657.g, Lus10025614.g, Lus10023257.g, Lus10001880.g, Lus10016422.g, Lus10037479.g, Lus10018365.g, Lus10039745.g, Lus10001847.g, Lus10041743.g, Lus10006654.g,
Lus10017622.g, Lus10008329.g, Lus10000305.g, Lus10041108.g, Lus10004729.g, Lus10002836.g, Lus10038260.g, Lus10029723.g, Lus10000313.g, Lus10015715.g, Lus10006928.g, Lus10009056.g, Lus10014041.g, Lus10042049.g, Lus10041347.g, Lus10029370.g, Lus10020351.g, Lus10042818.g, Lus10000779.g, Lus10009956.g, Lus10011831.g, Lus10023705.g, Lus10009305.g, Lus10040082.g, Lus10039791.g,
Lus10038779.g, Lus10043395.g, Lus10021497.g, Lus10028591.g, Lus10035138.g, Lus10009335.g, Lus10018121.g, Lus10015071.g, Lus10030568.g, Lus10017368.g, Lus10038504.g, Lus10005365.g, Lus10017126.g, Lus10037449.g, Lus10009681.g, Lus10024312.g, Lus10011628.g, Lus10016829.g, Lus10031294.g, Lus10009449.g, Lus10025232.g, Lus10030346.g, Lus10036458.g, Lus10016149.g, Lus10040693.g,
Lus10022639.g, Lus10040928.g, Lus10006703.g, Lus10017817.g, Lus10024120.g, Lus10028265.g, Lus10028503.g, Lus10000938.g, Lus10024502.g, Lus10009456.g, Lus10015181.g, Lus10032388.g, Lus10020550.g, Lus10021340.g, Lus10032069.g, Lus10024958.g, Lus10005165.g, Lus10020483.g, Lus10009453.g, Lus10041258.g, Lus10036983.g, Lus10043312.g, Lus10001588.g, Lus10010404.g, Lus10015355.g,
Lus10042071.g, Lus10025904.g, Lus10010297.g, Lus10034169.g, Lus10033977.g, Lus10018628.g, Lus10042287.g, Lus10023925.g, Lus10018361.g, Lus10036538.g, Lus10007923.g, Lus10018623.g, Lus10028627.g, Lus10040697.g, Lus10002186.g, Lus10008817.g, Lus10039331.g, Lus10007619.g, Lus10018915.g, Lus10031069.g, Lus10004070.g, Lus10007484.g, Lus10037533.g, Lus10024970.g, Lus10039116.g,
Lus10019745.g, Lus10017045.g, Lus10040206.g, Lus10021924.g, Lus10041049.g, Lus10032297.g, Lus10014371.g, Lus10040960.g, Lus10037094.g, Lus10025079.g, Lus10007329.g, Lus10006694.g, Lus10003959.g, Lus10026182.g, Lus10003513.g, Lus10012861.g, Lus10040484.g, Lus10008342.g, Lus10038403.g, Lus10027728.g, Lus10031016.g, Lus10013930.g, Lus10025495.g, Lus10006510.g, Lus10004607.g,
Lus10017603.g, Lus10011037.g, Lus10029975.g, Lus10019547.g, Lus10042423.g, Lus10033573.g, Lus10003175.g, Lus10005778.g, Lus10035118.g, Lus10033167.g, Lus10037107.g, Lus10025841.g, Lus10014617.g, Lus10001848.g, Lus10026005.g, Lus10020020.g, Lus10005427.g, Lus10039631.g, Lus10041846.g, Lus10011366.g, Lus10013547.g, Lus10039570.g, Lus10008462.g, Lus10032798.g, Lus10011523.g,
Lus10001787.g, Lus10022607.g, Lus10033683.g, Lus10007018.g, Lus10018560.g, Lus10017324.g, Lus10028258.g, Lus10007361.g, Lus10005678.g, Lus10026614.g, Lus10031090.g, Lus10005892.g, Lus10020573.g, Lus10040665.g, Lus10003906.g, Lus10015104.g, Lus10036557.g, Lus10041102.g, Lus10026114.g, Lus10035011.g, Lus10025171.g, Lus10010509.g, Lus10036612.g, Lus10013006.g, Lus10042187.g,
Lus10035258.g, Lus10032039.g, Lus10036503.g, Lus10025407.g, Lus10012814.g, Lus10005901.g, Lus10000288.g, Lus10026826.g, Lus10018468.g, Lus10031995.g, Lus10010894.g, Lus10034493.g, Lus10034091.g, Lus10030927.g, Lus10018769.g, Lus10009942.g, Lus10020356.g, Lus10010162.g, Lus10021086.g, Lus10037919.g, Lus10013806.g, Lus10003779.g, Lus10012564.g, Lus10034734.g, Lus10001060.g,
Lus10033584.g, Lus10037818.g, Lus10028903.g, Lus10001487.g, Lus10038826.g, Lus10020964.g, Lus10030629.g, Lus10010039.g, Lus10019251.g, Lus10016464.g, Lus10041914.g, Lus10034669.g, Lus10004176.g, Lus10021264.g, Lus10035085.g, Lus10041813.g, Lus10004095.g, Lus10031594.g, Lus10010786.g, Lus10023122.g, Lus10003675.g, Lus10009134.g, Lus10011125.g, Lus10030476.g, Lus10040349.g,
Lus10041433.g, Lus10042485.g, Lus10018604.g, Lus10015973.g, Lus10031519.g, Lus10039265.g, Lus10020613.g, Lus10018590.g, Lus10012238.g, Lus10041751.g, Lus10038742.g, Lus10042546.g, Lus10000123.g, Lus10017940.g, Lus10013992.g, Lus10001572.g, Lus10033446.g, Lus10016556.g, Lus10023024.g, Lus10006774.g, Lus10031211.g, Lus10013003.g, Lus10013291.g, Lus10017127.g, Lus10037561.g,
Lus10022813.g, Lus10020068.g, Lus10006527.g, Lus10002839.g, Lus10031656.g, Lus10029099.g, Lus10037698.g, Lus10003031.g, Lus10003562.g, Lus10008792.g, Lus10037937.g, Lus10004276.g, Lus10008688.g, Lus10025960.g, Lus10003709.g, Lus10010976.g, Lus10008666.g, Lus10017974.g, Lus10005880.g, Lus10030942.g, Lus10033965.g, Lus10017989.g, Lus10004151.g, Lus10043238.g, Lus10001025.g,
Lus10034688.g, Lus10013118.g, Lus10006514.g, Lus10008984.g, Lus10025348.g, Lus10034432.g, Lus10005460.g, Lus10039475.g, Lus10004266.g, Lus10004098.g, Lus10038893.g, Lus10023746.g, Lus10025657.g, Lus10027175.g, Lus10042031.g, Lus10031377.g, Lus10038612.g, Lus10039340.g, Lus10030183.g, Lus10030034.g, Lus10030153.g, Lus10004608.g, Lus10010945.g, Lus10039287.g, Lus10042982.g
